Organism: Candidatus Aquirickettsiella gammari. Proteins placed by automatic annotation (unreviewed entries).

Other members. Genes: efp (CFE62_005110, A0A370CIN7)

Pathway: polypeptide chain elongation (protein biosynthesis) in Candidatus Aquirickettsiella gammari.
